UDP-N-acetyl-alpha-D-glucosamine biosynthesis in Parastagonospora nodorum SN15

Class: Nucleotide-sugar biosynthesis. Proteins placed by automatic annotation (unreviewed entries).

Sub-pathway: N-acetyl-alpha-D-glucosamine 1-phosphate from alpha-D-glucosamine 6-phosphate (route I)
Step 1 of 2: glucosamine-phosphate N-acetyltransferase (EC 2.3.1.4). Genes: JI435_077530 (A0A7U2F0P6)
  D-glucosamine 6-phosphate + acetyl-CoA = N-acetyl-D-glucosamine 6-phosphate + CoA + H(+) [RHEA:10292]
Step 2 of 2: phosphoacetylglucosamine mutase (EC 5.4.2.3). Genes: JI435_080660 (A0A7U2EU61)
  N-acetyl-alpha-D-glucosamine 1-phosphate = N-acetyl-D-glucosamine 6-phosphate [RHEA:23804]

Sub-pathway: alpha-D-glucosamine 6-phosphate from D-fructose 6-phosphate
Step 1 of 1: glutamine--fructose-6-phosphate transaminase (isomerizing) (EC 2.6.1.16). Genes: JI435_038010 (A0A7U2EVJ4)
  D-fructose 6-phosphate + L-glutamine = D-glucosamine 6-phosphate + L-glutamate [RHEA:13237]

Not placed at a step:
Other members. Genes: JI435_006570 (A0A7U2ESD6), JI435_023770 (A0A7U2HVW3)
